Histidine biosynthesis I

Organism: Helianthus annuus
Source: Plant Reactome R-HAN-1119509; GO: L-histidine biosynthetic process (GO:0000105)

Inferred computationally, by protein orthology, from the curated rice pathway; names of forms and residue numbers follow that pathway's proteins.

Parent pathway: Amino acid biosynthesis

Steps in order:

1. ATP phosphoribosyltransferase
Equation: PRPP + ATP -> phosphoribosyl-ATP + PPi
Takes place in: plastid stroma
Catalysed by: Homologues of ATP phosphoribosyltransferase (LOC_OS03G04169.1), ATP phosphoribosyltransferase activity (EC 2.4.2.17)
Where:
  PRPP = 5-O-phosphono-alpha-D-ribofuranosyl diphosphate
  phosphoribosyl-ATP = 1-(5-phospho-D-ribosyl)-ATP
  Homologues of ATP phosphoribosyltransferase (LOC_OS03G04169.1) = any of LOC110928848, LOC110867724
Followed by: step 2

2. Phosphoribosyl-ATP pyrophosphatase
Equation: phosphoribosyl-ATP + H2O -> PPi + phosphoribosyl-AMP
Takes place in: plastid stroma
Catalysed by: Homologues of phosphoribosyl-ATP pyrophosphohydrolase (LOC_OS01G16940.1), phosphoribosyl-ATP diphosphatase activity (EC 3.6.1.31)
Where:
  phosphoribosyl-AMP = 1-(5-phospho-beta-D-ribosyl)-5'-AMP
  Homologues of phosphoribosyl-ATP pyrophosphohydrolase (LOC_OS01G16940.1) = any of LOC110929225, LOC110940992
Followed by: step 3

3. Phosphoribosyl-AMP cyclohydrolase
Equation: phosphoribosyl-AMP + H2O -> phosphoribosylformiminoAICAR-phosphate
Takes place in: plastid stroma
Catalysed by: Homologues of phosphoribosyl-ATP pyrophosphohydrolase (LOC_OS01G16940.1), phosphoribosyl-AMP cyclohydrolase activity (EC 3.5.4.19)
Where:
  phosphoribosylformiminoAICAR-phosphate = 1-(5-phospho-beta-D-ribosyl)-5-[(5-phospho-beta-D-ribosylamino)methylideneamino]imidazole-4-carboxamide
Followed by: step 4

4. N-(5'-phospho-D-ribosylformimino)-5-amino-1-(5''-phosphoribosyl)-4- imidazole carboxamide isomerase
Equation: phosphoribosylformiminoAICAR-phosphate -> phosphoribulosylformimino-AICAR-P
Takes place in: plastid stroma
Catalysed by: LOC110928719, 1-(5-phosphoribosyl)-5-[(5-phosphoribosylamino)methylideneamino]imidazole-4-carboxamide isomerase activity (EC 5.3.1.16)
Where:
  phosphoribulosylformimino-AICAR-P = 5-[(5-phospho-1-deoxy-D-ribulos-1-ylimino)methylamino]-1-(5-phospho-beta-D-ribosyl)imidazole-4-carboxamide
Followed by: step 5

5. Imidazoleglycerol phosphate synthase
Equation: phosphoribulosylformimino-AICAR-P + L-Gln -> D-erythro-imidazole-glycerol-phosphate + L-Glu + AICAR
Takes place in: plastid stroma
Catalysed by: LOC110928719, pentosyltransferase activity (EC 2.4.2)
Where:
  L-Gln = L-glutamine zwitterion
  D-erythro-imidazole-glycerol-phosphate = D-erythro-1-(imidazol-4-yl)glycerol 3-phosphate
  L-Glu = L-glutamate(1-)
  AICAR = 5-amino-1-(5-phospho-D-ribosyl)imidazole-4-carboxamide(2-)
Followed by: step 6

6. Imidazoleglycerol-phosphate dehydratase
Equation: D-erythro-imidazole-glycerol-phosphate -> imidazole acetol-phosphate + H2O
Takes place in: plastid stroma
Catalysed by: Homologues of imidazoleglycerol-phosphate dehydratase (LOC_OS04G52710.1), imidazoleglycerol-phosphate dehydratase activity (EC 4.2.1.19)
Where:
  imidazole acetol-phosphate = 3-(imidazol-4-yl)-2-oxopropyl dihydrogen phosphate
  Homologues of imidazoleglycerol-phosphate dehydratase (LOC_OS04G52710.1) = any of LOC110908327, LOC110879249
Followed by: step 7

7. Histidinol-phosphate aminotransferase
Equation: imidazole acetol-phosphate + L-Glu -> L-histidinol-phosphate + 2OG
Takes place in: plastid stroma
Catalysed by: Homologues of histidinol-phosphate transferase (LOC_OS02G47940.1), L-histidinol-phosphate:2-oxoglutarate transaminase activity (EC 2.6.1.9)
Where:
  2OG = 2-oxoglutarate(2-)
  Homologues of histidinol-phosphate transferase (LOC_OS02G47940.1) = any of LOC110908062, LOC110865981
Followed by: step 8

8. Histidinol-phosphatase
Equation: L-histidinol-phosphate + H2O -> L-histidinol + Pi
Takes place in: plastid stroma
Catalysed by: LOC110929164, histidinol-phosphatase activity (EC 3.1.3.15)
Followed by: step 9

9. Histidinol dehydrogenase
Equation: L-histidinol + NAD+ -> NADH + L-histidinal
Takes place in: plastid stroma
Catalysed by: LOC110868826, histidinol dehydrogenase activity (EC 1.1.1.23)
Followed by: step 10

10. Histidinol dehydrogenase
Equation: NAD+ [plastid stroma] + H2O [plastid stroma] + L-histidinal [plastid stroma] -> L-His [cytosol] + NADH [plastid stroma]
Catalysed by: LOC110868826 [plastid stroma], histidinol dehydrogenase activity (EC 1.1.1.23)
Where:
  L-His = L-histidine zwitterion

Participating genes (11): LOC110865981, LOC110867724, LOC110868826, LOC110879249, LOC110908062, LOC110908327, LOC110928719, LOC110928848, LOC110929164, LOC110929225, LOC110940992